# Cobalamin transport and metabolism - Microlunatus phosphovorus
KEGG pathway mph04980
Organism: Microlunatus phosphovorus (Prokaryotes > Bacteria > Actinomycetota > Microlunatus)
Projected from a reference pathway through KEGG orthologs, so not all of it need apply to this organism.
Class: Organismal Systems > Digestive system

[Interactions and regulation (reference wiring, genes placed by orthology)]
  MLP_30030 [MMAB] activates Cob(II)alamin by binding.
  Cobamide coenzyme binds MLP_29940 [MMAA].

[Genes]
  metH (MLP_26220): methionine synthase [K00548; EC 2.1.1.13]
  MLP_30030: ATP--cob(I)alamin adenosyltransferase [K00798; EC 2.5.1.17]
  MLP_29940: GTPase [K07588; EC 3.6.5.-]
